A KEGG organism pathway
Organism: Clarias gariepinus (North African catfish) (Eukaryotes > Animals > Fishes > Siluriformes)
The steps and any description are KEGG's general ones. This genome's genes are matched to them by orthology.

## Reaction sequence 1
(1) Propanoyl-CoA => (S)-Methylmalonyl-CoA. ATP + Propanoyl-CoA + HCO3- <=> ADP + Orthophosphate + (S)-Methylmalonyl-CoA (R01859, EC 6.4.1.3). Catalysed by propionyl-CoA carboxylase alpha subunit: pcca (128506697); propionyl-CoA carboxylase beta subunit: pccb (128532723).
(2) (S)-Methylmalonyl-CoA => (R)-Methylmalonyl-CoA. (R)-Methylmalonyl-CoA <=> (S)-Methylmalonyl-CoA (R02765, EC 5.1.99.1). Catalysed by methylmalonyl-CoA/ethylmalonyl-CoA epimerase: mcee (128518617).
(3) (R)-Methylmalonyl-CoA <=> Succinyl-CoA (R00833, EC 5.4.99.2). Catalysed by methylmalonyl-CoA mutase: mmut (128515268).

## Reaction sequence 2 (genes listed for only part of it)
(1) D-Ribulose 1,5-bisphosphate => 2-Phosphoglycolate + 3-Phospho-D-glycerate. Reaction R03140. No gene is listed for this step.
(2) 2-Phosphoglycolate => Glycolate. 2-Phosphoglycolate + H2O <=> Glycolate + Orthophosphate (R01334, EC 3.1.3.18). Catalysed by phosphoglycolate phosphatase: pgp (128540892).
(3) Glycolate + Oxygen <=> Glyoxylate + Hydrogen peroxide (R00475, EC 1.1.3.15). Catalysed by (S)-2-hydroxy-acid oxidase: hao2 (128524240), hao1 (128535636).
(4) Hydrogen peroxide => Oxygen. 2 Hydrogen peroxide <=> Oxygen + 2 H2O (R00009, EC 1.11.1.6). Catalysed by catalase: cat (128511185).
(5) From the product of step 3: Glyoxylate + L-Glutamate => 2-Oxoglutarate + Glycine. Glycine + 2-Oxoglutarate <=> Glyoxylate + L-Glutamate (R00372, EC 2.6.1.44). Catalysed by alanine-glyoxylate transaminase / (R)-3-amino-2-methylpropionate-pyruvate transaminase: agxt2 (128507596); alanine-glyoxylate transaminase / serine-glyoxylate transaminase / serine-pyruvate transaminase: agxta (128526849), agxtb (128532674).
Alternative to step 5: Glyoxylate => Glycine. L-Alanine + Glyoxylate <=> Pyruvate + Glycine (R00369, EC 2.6.1.44). Catalysed by alanine-glyoxylate transaminase / (R)-3-amino-2-methylpropionate-pyruvate transaminase: agxt2; alanine-glyoxylate transaminase / serine-glyoxylate transaminase / serine-pyruvate transaminase: agxta, agxtb.
(6) Glycine => L-Serine. 5,10-Methylenetetrahydrofolate + Glycine + H2O <=> Tetrahydrofolate + L-Serine (R00945, EC 2.1.2.1). Catalysed by glycine hydroxymethyltransferase: 128518418, shmt1 (128518420), 128519426, shmt2 (128526684).
(7) L-Serine + Glyoxylate <=> Hydroxypyruvate + Glycine (R00588, EC 2.6.1.45). Catalysed by alanine-glyoxylate transaminase / serine-glyoxylate transaminase / serine-pyruvate transaminase: agxta, agxtb.
(8) Hydroxypyruvate => D-Glycerate. D-Glycerate + NAD+ <=> Hydroxypyruvate + NADH + H+ (R01388, EC 1.1.1.81). Catalysed by glyoxylate/hydroxypyruvate reductase: grhprb (128508696), grhpra (128531477). Alternatively: D-Glycerate + NADP+ <=> Hydroxypyruvate + NADPH + H+ (R01392, EC 1.1.1.79, 1.1.1.81). Catalysed by glyoxylate/hydroxypyruvate reductase: grhprb, grhpra.
(9) D-Glycerate => 3-Phospho-D-glycerate. Reaction R01514. No gene is listed for this step.
(10) From the product of step 7: Glycine => Ammonia. Glycine + Tetrahydrofolate + NAD+ <=> 5,10-Methylenetetrahydrofolate + Ammonia + CO2 + NADH + H+ (R01221, EC 1.4.1.27). Catalysed by glycine cleavage system P protein (glycine dehydrogenase): gldc (128509355); dihydrolipoyl dehydrogenase: dldh (128518046); glycine cleavage system T protein (aminomethyltransferase): amt (128530345); glycine cleavage system H protein: gcsha (128527474), gcshb (128543075).

## Further reactions
Acetyl-CoA => Acetoacetyl-CoA. 2 Acetyl-CoA <=> CoA + Acetoacetyl-CoA (R00238, EC 2.3.1.9). Catalysed by acetyl-CoA C-acetyltransferase: acat2 (128514695), acat1 (128545373).
(2S)-Ethylmalonyl-CoA <=> (2R)-Ethylmalonyl-CoA (R09979, EC 5.1.99.1). Catalysed by methylmalonyl-CoA/ethylmalonyl-CoA epimerase: mcee.
Acetyl-CoA + Oxaloacetate <=> Citrate. Citrate + CoA <=> Acetyl-CoA + H2O + Oxaloacetate (R00351, EC 2.3.3.1). Catalysed by citrate synthase: cs (128510394).
(S)-Malate <=> Oxaloacetate. (S)-Malate + NAD+ <=> Oxaloacetate + NADH + H+ (R00342, EC 1.1.1.37). Catalysed by malate dehydrogenase: mdh1aa (128507075), mdh1ab (128536155); malate dehydrogenase: mdh2 (128505511).
Glycolate <=> Glyoxylate. Glycolate + NADP+ <=> Glyoxylate + NADPH + H+ (R00465, EC 1.1.1.79). Catalysed by glyoxylate/hydroxypyruvate reductase: grhprb, grhpra.
L-Glutamate => L-Glutamine. ATP + L-Glutamate + Ammonia <=> ADP + Orthophosphate + L-Glutamine (R00253, EC 6.3.1.2). Catalysed by glutamine synthetase: glulc (128507281), glula (128513170), 128526593, 128526922.
Hydroxypyruvate <=> 2-Hydroxy-3-oxopropanoate (R01394, EC 5.3.1.22). Catalysed by hydroxypyruvate isomerase: hyi (128526048).
D-Glycerate => 2-Phospho-D-glycerate. D-Glycerate + ATP <=> 2-Phospho-D-glycerate + ADP (R08572, EC 2.7.1.165). Catalysed by glycerate 2-kinase: glyctk (128527077).
Acetate => Acetyl-CoA. ATP + Acetate + CoA <=> AMP + Diphosphate + Acetyl-CoA (R00235, EC 6.2.1.1). Catalysed by acetyl-CoA synthetase: acss2 (128510389), acss2l (128513290), acss1 (128535676).
4-Hydroxy-2-oxoglutarate <=> Pyruvate + Glyoxylate (R00470, EC 4.1.3.16). Catalysed by 4-hydroxy-2-oxoglutarate aldolase: hoga1 (128518313).
N-Formylderivatives => Formate. L-Formylkynurenine + H2O <=> Formate + L-Kynurenine (R01959, EC 3.5.1.9). Catalysed by arylformamidase: afmid (128543076).

This pathway is Glyoxylate and dicarboxylate metabolism - Clarias gariepinus (North African catfish).
KEGG pathway cgar00630
Class: Metabolism > Carbohydrate metabolism

## Modules complete in this genome
Propanoyl-CoA metabolism, propanoyl-CoA => succinyl-CoA (M00741)
Glycine cleavage system (M00621)
